RNA biosynthesis > RNA polymerase II-dependent transcription > transcription initiation > TFIIf basal transcription factor heterodimer > subunit alpha
Phyllostachys edulis, MapMan bin assignment (PLAZA 5.0)

Identifier: 15.3.3.4.1
Parent bin: RNA biosynthesis > RNA polymerase II-dependent transcription > transcription initiation > TFIIf basal transcription factor heterodimer

Genes assigned to this bin (4):
PH02Gene14108, PH02Gene14109, PH02Gene40170, PH02Gene40172
